Pentose phosphate pathway - Pseudomonas imrae
KEGG pathway pim00030
Organism: Pseudomonas imrae (Prokaryotes > Bacteria > other Gammaproteobacteria > Pseudomonas)
The steps and any description are KEGG's general ones. This genome's genes are matched to them by orthology.
Only part of this genome's gene assignments is listed here.
Class: Metabolism > Carbohydrate metabolism

The pentose phosphate pathway is a process of glucose turnover that produces NADPH as reducing equivalents and pentoses as essential parts of nucleotides. There are two different phases in the pathway. One is irreversible oxidative phase in which glucose-6P is converted to ribulose-5P by oxidative decarboxylation, and NADPH is generated. The other is reversible non-oxidative phase in which phosphorylated sugars are interconverted to generate xylulose-5P, ribulose-5P, and ribose-5P. Phosphoribosyl pyrophosphate (PRPP) formed from ribose-5P is an activated compound used in the biosynthesis of histidine and purine/pyrimidine nucleotides. This pathway map also shows the Entner-Doudoroff pathway where 6-P-gluconate is dehydrated and then cleaved into pyruvate and glyceraldehyde-3P.

Pentose phosphate pathway, oxidative phase, glucose-6P => ribulose-5P (module M00006, complete in this genome):
1) beta-D-Glucose 6-phosphate => D-Glucono-1,5-lactone 6-phosphate. beta-D-Glucose 6-phosphate + NADP+ <=> D-Glucono-1,5-lactone 6-phosphate + NADPH + H+ (R02736, EC 1.1.1.363, 1.1.1.49). Catalysed by glucose-6-phosphate 1-dehydrogenase: zwf (OQ460_07015), zwf (OQ460_11765). Alternatively: beta-D-Glucose 6-phosphate + NAD+ <=> D-Glucono-1,5-lactone 6-phosphate + NADH + H+ (R10907, EC 1.1.1.363). Catalysed by glucose-6-phosphate 1-dehydrogenase: zwf.
2) D-Glucono-1,5-lactone 6-phosphate => 6-Phospho-D-gluconate. D-Glucono-1,5-lactone 6-phosphate + H2O <=> 6-Phospho-D-gluconate (R02035, EC 3.1.1.31). Catalysed by 6-phosphogluconolactonase: pgl (OQ460_07020).
3) 6-Phospho-D-gluconate => D-Ribulose 5-phosphate. 6-Phospho-D-gluconate + NADP+ <=> D-Ribulose 5-phosphate + CO2 + NADPH + H+ (R01528, EC 1.1.1.44). Catalysed by 6-phosphogluconate dehydrogenase: gnd (OQ460_11760). Alternatively: 6-Phospho-D-gluconate + NAD+ <=> D-Ribulose 5-phosphate + CO2 + NADH + H+ (R10221, EC 1.1.1.343). Catalysed by 6-phosphogluconate dehydrogenase: gnd.

Pentose phosphate pathway, non-oxidative phase, fructose-6P => ribose-5P (module M00007, complete in this genome):
1) D-Fructose 6-phosphate + D-Glyceraldehyde 3-phosphate <=> D-Erythrose 4-phosphate + D-Xylulose 5-phosphate (R01067, EC 2.2.1.1). Catalysed by transketolase: tkt (OQ460_23695).
2) D-Erythrose 4-phosphate + D-Fructose 6-phosphate <=> Sedoheptulose 7-phosphate + D-Glyceraldehyde 3-phosphate. Sedoheptulose 7-phosphate + D-Glyceraldehyde 3-phosphate <=> D-Erythrose 4-phosphate + D-Fructose 6-phosphate (R08575, EC 2.2.1.2). Catalysed by transaldolase: tal (OQ460_17355), tal (OQ460_22345).
3) Sedoheptulose 7-phosphate + D-Glyceraldehyde 3-phosphate <=> D-Ribose 5-phosphate + D-Xylulose 5-phosphate (R01641, EC 2.2.1.1). Catalysed by transketolase: tkt.
4) D-Xylulose 5-phosphate <=> D-Ribulose 5-phosphate. Reaction R01529.
5) D-Ribulose 5-phosphate <=> D-Ribose 5-phosphate. D-Ribose 5-phosphate <=> D-Ribulose 5-phosphate (R01056, EC 5.3.1.6). Catalysed by ribose 5-phosphate isomerase A: rpiA (OQ460_24255); ribose 5-phosphate isomerase B: rpiB (OQ460_14370).

Entner-Doudoroff pathway, glucose-6P => glyceraldehyde-3P + pyruvate (module M00008, complete in this genome):
1) beta-D-Glucose 6-phosphate => D-Glucono-1,5-lactone 6-phosphate. Reaction R02736 (zwf), as in step 1 of module M00006.
2) D-Glucono-1,5-lactone 6-phosphate => 6-Phospho-D-gluconate. Reaction R02035 (pgl), as in step 2 of module M00006.
3) 6-Phospho-D-gluconate => 2-Dehydro-3-deoxy-6-phospho-D-gluconate. 6-Phospho-D-gluconate <=> 2-Dehydro-3-deoxy-6-phospho-D-gluconate + H2O (R02036, EC 4.2.1.12). Catalysed by phosphogluconate dehydratase: edd (OQ460_06425).
4) 2-Dehydro-3-deoxy-6-phospho-D-gluconate <=> D-Glyceraldehyde 3-phosphate + Pyruvate (R05605, EC 4.1.2.14). Catalysed by 2-dehydro-3-deoxyphosphogluconate aldolase / (4S)-4-hydroxy-2-oxoglutarate aldolase: OQ460_07025.

Pentose phosphate pathway (Pentose phosphate cycle) (module M00004, partly present):
1) beta-D-Glucose 6-phosphate => D-Glucono-1,5-lactone 6-phosphate. Reaction R02736 (zwf), as in step 1 of module M00006. Alternatively: Reaction R10907 (zwf), as in step 1 of module M00006.
2) D-Glucono-1,5-lactone 6-phosphate => 6-Phospho-D-gluconate. Reaction R02035 (pgl), as in step 2 of module M00006.
3) 6-Phospho-D-gluconate => D-Ribulose 5-phosphate. Reaction R01528 (gnd), as in step 3 of module M00006. Alternatively: Reaction R10221 (gnd), as in step 3 of module M00006.
4) D-Ribulose 5-phosphate <=> D-Xylulose 5-phosphate. Reaction R01529.
5) From the product of step 3: D-Ribulose 5-phosphate <=> D-Ribose 5-phosphate. Reaction R01056 (rpiA, rpiB), as in step 5 of module M00007.
6) D-Ribose 5-phosphate + D-Xylulose 5-phosphate <=> Sedoheptulose 7-phosphate + D-Glyceraldehyde 3-phosphate. Reaction R01641 (tkt), as in step 3 of module M00007.
7) Sedoheptulose 7-phosphate + D-Glyceraldehyde 3-phosphate <=> D-Erythrose 4-phosphate + D-Fructose 6-phosphate. Reaction R08575 (tal), as in step 2 of module M00007.
8) D-Erythrose 4-phosphate + D-Xylulose 5-phosphate <=> D-Fructose 6-phosphate + D-Glyceraldehyde 3-phosphate. Reaction R01067 (tkt), as in step 1 of module M00007.
9) D-Fructose 6-phosphate <=> alpha-D-Glucose 6-phosphate. alpha-D-Glucose 6-phosphate <=> D-Fructose 6-phosphate (R13199, EC 5.3.1.9). Catalysed by glucose-6-phosphate isomerase: pgi (OQ460_04820).
10) alpha-D-Glucose 6-phosphate <=> beta-D-Glucose 6-phosphate (R02739, EC 5.3.1.9). Catalysed by glucose-6-phosphate isomerase: pgi.

Further reactions:
D-Fructose 1,6-bisphosphate <=> D-Glyceraldehyde 3-phosphate. D-Fructose 1,6-bisphosphate <=> Glycerone phosphate + D-Glyceraldehyde 3-phosphate (R01068, EC 4.1.2.13). Catalysed by fructose-bisphosphate aldolase, class II: fba (OQ460_23670).
alpha-D-Glucose 6-phosphate <=> beta-D-Fructose 6-phosphate (R02740, EC 5.3.1.9). Catalysed by glucose-6-phosphate isomerase: pgi.
D-Gluconic acid <=> 2-Keto-D-gluconic acid. D-Gluconic acid + NADP+ <=> 2-Keto-D-gluconic acid + NADPH + H+ (R01739, EC 1.1.1.215). Catalysed by glyoxylate/hydroxypyruvate/2-ketogluconate reductase: OQ460_20715.
2-Keto-D-gluconic acid => 6-Phospho-2-dehydro-D-gluconate. ATP + 2-Keto-D-gluconic acid <=> ADP + 6-Phospho-2-dehydro-D-gluconate (R02658, EC 2.7.1.13). Catalysed by dehydrogluconokinase: OQ460_11865.
D-Ribose <=> D-Ribose 5-phosphate. ATP + D-Ribose <=> ADP + D-Ribose 5-phosphate (R01051, EC 2.7.1.15). Catalysed by ribokinase: rbsK (OQ460_16305).
alpha-D-Ribose 1-phosphate <=> D-Ribose 5-phosphate (R01057, EC 5.4.2.2). Catalysed by phosphoglucomutase: pgm (OQ460_12425).
2-Deoxy-D-ribose 5-phosphate <=> D-Glyceraldehyde 3-phosphate. 2-Deoxy-D-ribose 5-phosphate <=> D-Glyceraldehyde 3-phosphate + Acetaldehyde (R01066, EC 4.1.2.4). Catalysed by deoxyribose-phosphate aldolase: deoC (OQ460_12610).
Deoxyribose <=> 2-Deoxy-D-ribose 5-phosphate. 2-Deoxy-D-ribose 5-phosphate + ADP <=> Deoxyribose + ATP (R02750, EC 2.7.1.15, 2.7.1.229). Catalysed by ribokinase: rbsK; deoxyribokinase: rbsK (OQ460_12630).
D-Ribose 1,5-bisphosphate => 5-Phospho-alpha-D-ribose 1-diphosphate. D-Ribose 1,5-bisphosphate + ATP <=> 5-Phospho-alpha-D-ribose 1-diphosphate + ADP (R06836, EC 2.7.4.23). Catalysed by ribose 1,5-bisphosphokinase: phnN (OQ460_17655).

Modules complete in this genome:
Pentose phosphate pathway, oxidative phase, glucose-6P => ribulose-5P (M00006)
Pentose phosphate pathway, non-oxidative phase, fructose-6P => ribose-5P (M00007)
Entner-Doudoroff pathway, glucose-6P => glyceraldehyde-3P + pyruvate (M00008)
